Organism: Brassica rapa
Source: MapMan bin assignment (PLAZA 5.0)

Genes assigned to this bin (3):
- BraA02t05619Z
- BraA02t05620Z
- BraA10t43972Z

MapMan bin: DNA damage response > homologous recombination repair (HR) > Smc5-Smc6 complex > NSE1-NSE3-NSE4 subcomplex > ubiquitin ligase component NSE1
Identifier: 14.3.6.2.2
Parent bin: DNA damage response > homologous recombination repair (HR) > Smc5-Smc6 complex > NSE1-NSE3-NSE4 subcomplex
